Organism: Homo sapiens
Category: Metabolite Pathway / Drug Action

Reactions among these elements:
1. L-Tryptophan + Tetrahydrobiopterin + Oxygen => 5-Hydroxy-L-tryptophan + 4a-Hydroxytetrahydrobiopterin; enzyme: Tryptophan 5-hydroxylase 1 (TPH1)
2. 5-Hydroxy-L-tryptophan => Serotonin + Carbon dioxide; enzyme: Aromatic-L-amino-acid decarboxylase (DDC)

Proteins:
5-hydroxytryptamine receptor 2A (HTR2A, P28223); Voltage-dependent P/Q-type calcium channel subunit alpha-1A (CACNA1A, O00555); Voltage-dependent L-type calcium channel subunit beta-1 (CACNB1, Q02641); Voltage-dependent calcium channel subunit alpha-2/delta-2 (CACNA2D2, Q9NY47); Synaptic vesicular amine transporter (SLC18A2, Q05940); Sodium-dependent serotonin transporter (SLC6A4, P31645); Tryptophan 5-hydroxylase 1 (TPH1, P17752); Aromatic-L-amino-acid decarboxylase (DDC, P20711)

Compounds and other labels in the diagram:
4a-Hydroxytetrahydrobiopterin; 5-Hydroxy-L-tryptophan; Calcium; Carbon dioxide; Cyclobenzaprine; L-Tryptophan; Oxygen; Pyridoxal 5'-phosphate; Serotonin; Skeletal muscle; Sodium; Tetrahydrobiopterin

Summary:
Cyclobenzaprine is a centrally acting skeletal muscle relaxant structurally related to tricyclic antidepressants. Cyclobenzaprine relieves skeletal muscle spasms of local origin without interfering with muscle function. In preclinical research, cyclobenzaprine reduced skeletal muscle hyperactivity. Research indicates that it primarily acts within the central nervous system in the brain stem. Cyclobenzaprine does not work directly on skeletal muscle or the neuromuscular junction, although an overlapping action on the spinal cord may contribute to its overall skeletal muscle relaxant activity. Evidence implies that the resultant impact of cyclobenzaprine is a decline of tonic somatic motor activity, affecting both gamma(γ) and alpha(α) motor systems. Recent research suggests that cyclobenzaprine is a (5-HT2) receptor antagonist, and this additional action is responsible for its antispasmodic effect. Cyclobenzaprine effectively improves muscle spasms, reduces local pain and tenderness, and increases the range of motion in acute, painful musculoskeletal conditions. Cyclobenzaprine is an antispasmodic drug effective in treating muscle spasms. However, cyclobenzaprine is not an antispasticity drug. Therefore, cyclobenzaprine is ineffective in treating spasticity associated with cerebral or spinal cord pathology or children with cerebral palsy.

References:
PMID 29126136, PMID 30020734, PMID 2377472, PMID 7986090, PMID 15489334, PMID 2590185, PMID 1612608, PMID 1540578, PMID 11176968, PMID 10049321, PMID 8898206, PMID 1385409, PMID 1309651, PMID 7916667, PMID 9880589, PMID 10766861

Pathway: Cyclobenzaprine Serotonin antagonist Action Pathway (SMP0126845, PW128450)